EMBL GEMs Shewanella marina JCM 15074, a genome-scale metabolic model of Shewanella marina JCM 15074: subsystems with one or two reactions
The model file names no subsystems; reactions are grouped by the subsystem or pathway that their identifiers have in BiGG, VMH, KEGG or MetaCyc, so a group may be only a fragment of its pathway.

- Succinyl-CoA + 3-Oxoadipate -> 3-Oxoadipyl-CoA + Succinate in the cytosol. 3-oxoadipate CoA-transferase (EC 2.8.3.6), encoded by WP_025822443.1 and WP_025822445.1.
Subsystem: Aromatic Compounds Degradation, B Ketoadipate pathway

- CoA + 3-Oxoadipyl-CoA -> Acetyl-CoA + Succinyl-CoA in the cytosol. 3-oxoadipyl-CoA thiolase (EC 2.3.1.174), encoded by WP_025820396.1 or WP_025822449.1 or WP_025823541.1.
Subsystem: Benzoate degradation

- 4-Aminobutanal + H2O + NADP+ -> 4-Aminobutanoate + 2 H+ + NADPH in the cytosol. 4-Aminobutyraldehyde:NAD+ oxidoreductase (EC 1.2.1.3), encoded by WP_025820389.1 or WP_025822806.1.
Subsystem: Urea cycle and metabolism of amino groups

- Acetyl-CoA + Decanoyl CoA <-> 3-Oxododecanoyl-CoA + CoA in the cytosol. Acetyl CoA C acyltransferase  decanoyl CoA (EC 2.3.1.16), no gene assigned.
- NAD+ + Decanoyl CoA <-> Trans-Dec-2-enoyl-CoA + H+ + NADH in the cytosol. Acyl CoA dehydrogenase  decanoyl CoA (EC 1.1.1, 1.3.99.3), encoded by WP_025820012.1.
Subsystem: Lipids

- Crotonoyl-CoA + H+ + NADH -> Butanoyl-CoA + NAD+ in the cytosol. Acyl-CoA dehydrogenase (butanoyl-CoA) (EC 1.3.99.2), encoded by WP_025820012.1.
- H+ + Trans-Hex-2-enoyl-CoA + NADH -> Hexanoyl-CoA (n-C6:0CoA) + NAD+ in the cytosol. Acyl-CoA dehydrogenase (hexanoyl-CoA) (EC 1.3.1.44), encoded by WP_025820012.1 or WP_025820267.1.
Subsystem: Fatty Acid Degradation

- Acetyl phosphate + H2O -> Acetate + H+ + Phosphate in the cytosol. Acylphosphatase (2) (EC 3.6.1.7), encoded by WP_025820585.1.
Subsystem: Pyruvate Met

- 5-amino-1-(5-phospho-D-ribosyl)imidazole + 2 H+ -> 4-Amino-5-hydroxymethyl-2-methylpyrimidine + Glycolaldehyde + Phosphate in the cytosol. 4 amino 5 hydroxymethyl 2 methylpyrimidine synthetase, no gene assigned.
- H2O + Thiamin -> 4-Amino-5-hydroxymethyl-2-methylpyrimidine + 4-Methyl-5-(2-hydroxyethyl)-thiazole + H+ in the cytosol. Thiaminase (EC 3.5.99.2), encoded by WP_025820463.1.
Subsystem: Thiamine metabolism

- 5-amino-1-(5-phospho-D-ribosyl)imidazole + CO2 <-> 5-amino-1-(5-phospho-D-ribosyl)imidazole-4-carboxylate + H+ in the cytosol. Phosphoribosylaminoimidazole carboxylase (EC 4.1.1.21), encoded by WP_025823180.1.
Subsystem: IMP Biosynthesis

- Allantoin [extracellular space] + H+ [extracellular space] <-> Allantoin [cytosol] + H+ [cytosol]. Allantoin transport in via proton symport, encoded by WP_025819796.1.
Subsystem: Purine metabolism

- ATP [cytosol] + H2O [cytosol] + L-Arginine [extracellular space] -> ADP [cytosol] + L-Arginine [cytosol] + H+ [cytosol] + Phosphate [cytosol]. L-arginine transport via ABC system (EC 3.6.3.21), encoded by WP_025819633.1 and WP_025819634.1 and WP_025819636.1 and WP_037468929.1.
Subsystem: ATP-driven transport

- Ornithine [cytosol] + L-Arginine [extracellular space] <-> L-Arginine [cytosol] + Ornithine [extracellular space]. Arginine/ornithine antiporter, encoded by WP_025820194.1.
Subsystem: ARG transport

- Betaine aldehyde + H2O + NAD+ -> Glycine betaine + 2 H+ + NADH in the cytosol. Betaine-aldehyde dehydrogenase (EC 1.2.1.8), no gene assigned.
Subsystem: Glycine, serine and threonine metabolism

- Phosphate + Cellobiose <-> D-Glucose 1-phosphate + D-Glucose in the cytosol. Cellobiose phosphorylase (EC 2.4.1.20), no gene assigned.
Subsystem: Cellulose Metabolism

- Choline + NAD+ -> Betaine aldehyde + H+ + NADH in the cytosol. Choline dehydrogenase (EC 1.1.1.1), encoded by WP_025819905.1 or WP_025821071.1.
Subsystem: Other Amino Acid Metabolism

- CMP + CTP <-> 2 CDP in the cytosol. Adenylate kinase, encoded by WP_025820576.1.
- CTP + DCMP <-> CDP + DCDP in the cytosol. Adenylate kinase, encoded by WP_025820576.1.
Subsystem: Nucleotides

- H+ + NADPH + O2 + Palmitoyl-CoA (n-C16:0CoA) -> 2 H2O + Hexadecenoyl-CoA (n-C16:1CoA) + NADP+ in the cytosol. Palmitoyl CoA desaturase  n C160CoA   n C161CoA (EC 1.14.19.1), encoded by WP_025822734.1.
- H+ + NADPH + O2 + Stearoyl-CoA (n-C18:0CoA) -> 2 H2O + NADP+ + Octadecenoyl-CoA (n-C18:1CoA) in the cytosol. Stearoyl CoA desaturase  n C180CoA   n C181CoA (EC 1.14.19.1), encoded by WP_025822734.1.
Subsystem: Fatty Acid Metabolism

- 2,3-Dihydrodipicolinate + H+ + NADH <-> NAD+ + 2,3,4,5-Tetrahydrodipicolinate in the cytosol. Dihydrodipicolinate reductase (NADH) reversible (EC 1.3.1.26), no gene assigned.
Subsystem: Lysine biosynthesis

- Dihydroneopterin -> Glycolaldehyde + 2 Amino 4 hydroxy 6 hydroxymethyl 7 8 dihydropteridine in the cytosol. Dihydroneopterin aldolase, encoded by WP_025819527.1.
Subsystem: Folate biosynthesis

- GTP + 3 H2O -> Formate + 2 H+ + Diphosphate + 2 5 Diamino 6 hydroxy 4 5 phosphoribosylamino pyrimidine in the cytosol. GTP cyclohydrolase II, encoded by WP_025821139.1 or WP_025821733.1.
- H+ + H2O + 2 5 Diamino 6 hydroxy 4 5 phosphoribosylamino pyrimidine -> 5-Amino-6-(5'-phosphoribosylamino)uracil + Ammonium in the cytosol. Diaminohydroxyphosphoribosylaminopyrimidine deaminase, encoded by WP_025821137.1.
Subsystem: Riboflavin metabolism

- H+ + NADH + 6,7-Dihydrobiopterin -> NAD+ + Tetrahydrobiopterin in the cytosol. 6,7-dihydropteridine reductase (EC 1.5.1.34), encoded by WP_037469541.1.
Subsystem: Tetrahydrobiopterin

- H2O + 2-Methylprop-2-enoyl-CoA -> (S)-3-Hydroxyisobutyryl-CoA in the cytosol. 3-hydroxyacyl-CoA dehydratase (3-hydroxyisobutyryl-CoA) (mitochondria) (EC 4.2.1.17), no gene assigned.
Subsystem: Valine, leucine and isoleucine degradation

- ATP + CoA + Hexadecanoate (n-C16:0) -> AMP + Palmitoyl-CoA (n-C16:0CoA) + Diphosphate in the cytosol. Fatty acid  CoA ligase  hexadecanoate (EC 6.2.1.3), encoded by WP_025819241.1.
Subsystem: Fatty acid activation

- Formate + NAD+ -> CO2 + NADH in the cytosol. Formate dehydrogenase (EC 1.2.1.2), encoded by (WP_025820925.1 and WP_025822039.1) or (WP_025820804.1 and WP_025822329.1 and WP_025823171.1).
Subsystem: Methane metabolism

- CO2 + H+ + Ferredoxin (reduced form 4:2) -> Formate + Ferredoxin (oxidized form 4:2) in the cytosol. Formate Dehydrogenase(Ferredoxin dependent), encoded by WP_084266954.1.
Subsystem: Wood Ljungadhl Pathway

- Methanesulfonate + O2 + Flavin mononucleotide reduced -> Formaldehyde + FMN + H+ + H2O + Sulfite in the cytosol. FmnRD dependent monooxygenase  methanesulfonate, no gene assigned.
- 4 H+ + 3 NADPH + Sulfite -> 3 H2O + Hydrogen sulfide + 3 NADP+ in the cytosol. Sulfite reductase  NADPH2 (EC 1.8.1.2), encoded by WP_025819959.1 or WP_025821099.1.
Subsystem: Phosphate and sulfur

- 2 Flavodoxin semi oxidized + NADPH -> 2 Flavodoxin reduced + H+ + NADP+ in the cytosol. Flavodoxin reductase (NADPH), encoded by WP_025819406.1 and WP_025820442.1.
Subsystem: Iron uptake and metabolism

- FMN + H+ + NADPH -> NADP+ + Flavin mononucleotide reduced in the cytosol. FMN reductase  NADPH dependent, encoded by WP_025821418.1.
Subsystem: Membrane bioenergetics

- 4-Aminobutanoate [cytosol] + L-Glutamate [extracellular space] <-> L-Glutamate [cytosol] + 4-Aminobutanoate [extracellular space]. 4-aminobutyrate/glutamate antiport, encoded by WP_025820057.1.
Subsystem: Putative Transporters

- Glyoxylate + H2O + NAD+ -> 2 H+ + NADH + Oxalate in the cytosol. Glyoxylate oxidase, encoded by WP_025820389.1 or WP_025822806.1.
Subsystem: Glyoxylate and dicarboxylate metabolism

- D-Glyceraldehyde + H2O + NAD+ -> (R)-Glycerate + 2 H+ + NADH in the cytosol. D-Glyceraldehyde dehydrogenase (EC 1.2.1.3), encoded by WP_025820389.1 or WP_025822806.1.
Subsystem: Glycerolipid metabolism

- ATP + (R)-Glycerate -> 3-Phospho-D-glycerate + ADP + H+ in the cytosol. Glycerate kinase (EC 2.7.1.31), encoded by WP_025820059.1.
Subsystem: Glyoxylate Metabolism

- 2 Reduced glutathione + Hydrogen peroxide -> Oxidized glutathione + 2 H2O in the cytosol. Glutathione peridoxase (EC 1.11.1.9), encoded by WP_025819882.1 or WP_025819939.1.
Subsystem: Glutathione metabolism

- CO2 + H2O <-> H+ + Bicarbonate in the cytosol. HCO3 equilibration reaction (EC 4.2.1.1), encoded by WP_025821427.1 (can also be spontaneous).
Subsystem: Butanoate metabolism

- Hydroxymethylglutaryl CoA -> Acetoacetate + Acetyl-CoA in the cytosol. Hydroxymethylglutaryl-CoA lyase (EC 4.1.3.4), encoded by WP_025819993.1.
Subsystem: Terpenoid backbone biosynthesis

- 2-C-methyl-D-erythritol 2,4-cyclodiphosphate + H+ -> 1-hydroxy-2-methyl-2-(E)-butenyl 4-diphosphate + H2O in the cytosol. 2C-methyl-D-erythritol 2,4 cyclodiphosphate dehydratase, encoded by WP_025821985.1.
Subsystem: Polyprenyl Metabolism

- D-Glucose 6-phosphate -> 1D-myo-Inositol 1-phosphate in the cytosol. Myo Inositol 1 phosphate synthase (EC 5.5.1.4), no gene assigned.
Subsystem: Inositol phosphate metabolism

- CoA + NAD+ + (S)-Methylmalonate semialdehyde -> CO2 + NADH + Propanoyl-CoA in the cytosol. (S)-Methylmalonate semialdehyde:NAD+ oxidoreductase (CoA-propanoylating) (EC 1.2.1.27), encoded by WP_037469013.1.
Subsystem: Propanoate metabolism

- GTP + NAD+ -> GDP + H+ + NADP+ in the cytosol. NAD kinase  GTP (EC 2.7.1.23), no gene assigned.
Subsystem: Nucleotides and nucleic acids

- H+ + Ammonia <-> Ammonium in the cytosol. Ammomnium proton dissociation, spontaneous (no gene).
Subsystem: Other

- ATP + H2O -> ADP + H+ + Phosphate in the cytosol. Nucleoside-triphosphatase (ATP) (EC 3.6.4.9), encoded by WP_025820913.1 or WP_025822283.1 or WP_025823249.1 or WP_037468768.1.
- ATP + H2O -> ADP + H+ + Phosphate in the cytosol. ATP maintenance requirement (EC 3.6.1.15, 3.6.1.3, 3.6.1.5), spontaneous (no gene).
Subsystem: Biomass and maintenance functions

- Nitrate + Reduced thioredoxin -> H2O + Nitrite + Oxidized thioredoxin in the cytosol. NTRARz, encoded by WP_025822502.1.
Subsystem: Nitrite metabolism

- Phenylacetic acid [extracellular space] <-> Phenylacetic acid [periplasm]. Phenylacetic acid transport via outer membrane porin, encoded by WP_025819935.1 or WP_025821706.1 or WP_025821707.1 or WP_025823275.1.
Subsystem: Aromatic Acid Breakdown

- H+ + Pyruvate + Lipoamide -> CO2 + S-Acetyldihydrolipoamide in the cytosol. Pyruvate dehydrogenase (lipoamide) (EC 1.2.4.1), no gene assigned.
- CoA + S-Acetyldihydrolipoamide <-> Acetyl-CoA + Dihydrolipoamide in the cytosol. Pyruvate dehydrogenase (dihydrolipoamide) reversible (EC 2.3.1.12), no gene assigned.
Subsystem: Gluconeogenesis

- NAD+ + Dihydrolipoamide -> H+ + NADH + Lipoamide in the cytosol. Pyruvate dehydrogenase (dihydrolipoamide dehydrogenase) reversible (EC 1.8.1.4), encoded by WP_025820606.1.
Subsystem: TCA cycle

- O2 + L-Phenylalanine + Tetrahydrobiopterin -> H2O + L-Tyrosine + 6,7-Dihydrobiopterin in the cytosol. L-Phenylalanine,tetrahydrobiopterin:oxygen oxidoreductase (4-hydroxylating) Phenylalanine, tyrosine and tryptophan biosynthesis EC:1.14.16.1, encoded by WP_025823266.1.
Subsystem: Homogentisate Pathway

- Hydrogen peroxide + Methanol -> Formaldehyde + 2 H2O in the cytosol. Peroxidase (multiple substrates) (EC 1.11.1.7), encoded by WP_025821744.1.
Subsystem: Redox Metabolism

- O2 + Pyridoxine -> Hydrogen peroxide + Pyridoxal in the cytosol. Pyridoxine oxidase (EC 1.4.3.5), encoded by WP_025823340.1.
Subsystem: Vitamin B6 metabolism

- H2O + Raffinose -> D-Fructose + Melibiose in the periplasm. Raffinose hydrolase (EC 3.2.1.26), no gene assigned.
Subsystem: Alternate Carbon source

- H+ + NADPH + Succinyl-CoA <-> CoA + NADP+ + Succinic semialdehyde in the cytosol. Succinyl-coA reductase (NADPH) (EC 1.2.1.76), encoded by WP_025819480.1.
Subsystem: Oxidoreduction of electron transfer metabolites

- DTDP-L-rhamnose + NADP+ <-> DTDP-4-dehydro-6-deoxy-L-mannose + H+ + NADPH in the cytosol. DTDP-4-dehydrorhamnose reductase (EC 1.1.1.133), no gene assigned.
Subsystem: Lipopolysaccharide biosynthesis

- Hydrogen peroxide + Reduced thioredoxin -> 2 H2O + Oxidized thioredoxin in the cytosol. Hydrogen peroxide reductase (thioredoxin) (EC 1.11.1.16), encoded by (WP_025820524.1 and WP_025822617.1) or (WP_025820575.1 and WP_025821400.1) or (WP_025821290.1 and WP_025821400.1).
Subsystem: Cofactor and Prosthetic Group Metabolism

- DUMP + Reduced FMN + 5,10-Methylenetetrahydrofolate -> DTMP + FMN + 5,6,7,8-Tetrahydrofolate in the cytosol. TMDSf (EC 2.1.1.45), no gene assigned.
Subsystem: Nucleotide interconversion

- 2-Oxoglutarate + L-Tryptophan <-> L-Glutamate + Indolepyruvate in the cytosol. Tryptophan transaminase (EC 2.6.1.27), encoded by WP_084266959.1.
Subsystem: Tryptophan metabolism